Organism: Ruoffia halotolerans. Proteins placed by automatic annotation (unreviewed entries).

Other members. Genes: HW423_07400 (A0A839A6G6), HW423_09840 (A0A839A8P6)

Pathway: sucrose metabolism (glycan biosynthesis) in Ruoffia halotolerans.
